Phytohormone action > jasmonic acid > biosynthesis > oxophytodienoate reductase (OPR3)
Schrenkiella parvula, MapMan bin assignment (PLAZA 5.0)

Identifier: 11.7.1.6
Parent bin: Phytohormone action > jasmonic acid > biosynthesis

Genes assigned to this bin (1):
- Sp3g24630
